A KEGG organism pathway
Organism: Mycobacterium haemophilum (Prokaryotes > Bacteria > Actinomycetota > Mycobacterium)
Projected from a reference pathway through KEGG orthologs, so not all of it need apply to this organism.

[Reaction sequence 1]
Step 1: L-Ornithine <=> L-Glutamate 5-semialdehyde. L-Ornithine + 2-Oxoglutarate <=> L-Glutamate 5-semialdehyde + L-Glutamate (R00667, EC 2.6.1.13). Catalysed by ornithine--oxo-acid transaminase: rocD (B586_09485).
Step 2: L-Glutamate 5-semialdehyde <=> (S)-1-Pyrroline-5-carboxylate. L-Glutamate 5-semialdehyde <=> (S)-1-Pyrroline-5-carboxylate + H2O (R03314). Non-enzymatic.
Step 3: (S)-1-Pyrroline-5-carboxylate <=> L-Proline. L-Proline + NAD+ <=> (S)-1-Pyrroline-5-carboxylate + NADH + H+ (R01248, EC 1.5.1.2). Catalysed by pyrroline-5-carboxylate reductase: B586_19520. Alternatively: L-Proline + NADP+ <=> (S)-1-Pyrroline-5-carboxylate + NADPH + H+ (R01251, EC 1.5.1.2). Catalysed by pyrroline-5-carboxylate reductase: B586_19520.
Step 4: L-Proline => (S)-1-Pyrroline-5-carboxylate. L-Proline + Quinone <=> (S)-1-Pyrroline-5-carboxylate + Hydroquinone (R01253, EC 1.5.5.2). Catalysed by proline dehydrogenase: B586_07535.

[Reaction sequence 2]
Step 1: L-Glutamate => L-Glutamyl 5-phosphate. ATP + L-Glutamate <=> ADP + L-Glutamyl 5-phosphate (R00239, EC 2.7.2.11). Catalysed by glutamate 5-kinase: B586_08925.
Step 2: L-Glutamyl 5-phosphate => L-Glutamate 5-semialdehyde. L-Glutamate 5-semialdehyde + Orthophosphate + NADP+ <=> L-Glutamyl 5-phosphate + NADPH + H+ (R03313, EC 1.2.1.41). Catalysed by glutamate-5-semialdehyde dehydrogenase: proA (B586_08970).
Step 3: L-Glutamate 5-semialdehyde <=> (S)-1-Pyrroline-5-carboxylate. L-Glutamate 5-semialdehyde <=> (S)-1-Pyrroline-5-carboxylate + H2O (R03314). Non-enzymatic.
Step 4: (S)-1-Pyrroline-5-carboxylate <=> L-Proline. Reaction R01251 (B586_19520), as in step 3 of reaction sequence 1.

[Reaction sequence 3 (genes listed for only part of it)]
Step 1: L-Arginine => Agmatine. L-Arginine <=> Agmatine + CO2 (R00566, EC 4.1.1.19). Catalysed by arginine decarboxylase: B586_09710.
Step 2: Agmatine => Putrescine. Reaction R01157. No gene is listed for this step.
Step 3: New starting compound: S-Adenosyl-L-methionine => S-Adenosylmethioninamine. Reaction R00178. No gene is listed for this step.
Step 4: S-Adenosylmethioninamine + Putrescine => Spermidine. S-Adenosylmethioninamine + Putrescine <=> 5'-Methylthioadenosine + Spermidine (R01920, EC 2.5.1.16). Catalysed by spermidine synthase: B586_13970.

[Reaction sequence 4 (genes listed for only part of it)]
Step 1: Putrescine => N-Acetylputrescine. Reaction R01156. No gene is listed for this step.
Step 2: N-Acetylputrescine => N4-Acetylaminobutanal. N-Acetylputrescine + H2O + Oxygen <=> N4-Acetylaminobutanal + Ammonia + Hydrogen peroxide (R04025, EC 1.4.3.4). Catalysed by monoamine oxidase: B586_07225, B586_16475.
Step 3: N4-Acetylaminobutanal => 4-Acetamidobutanoate. N4-Acetylaminobutanal + NAD+ + H2O <=> 4-Acetamidobutanoate + NADH + H+ (R05050, EC 1.2.1.3). Catalysed by aldehyde dehydrogenase (NAD+): B586_01190, B586_01640, B586_05075.
Step 4: 4-Acetamidobutanoate => 4-Aminobutanoate. Reaction R01987. No gene is listed for this step.

[Further reactions]
* L-Glutamate 5-semialdehyde => L-Glutamate. L-Glutamate 5-semialdehyde + NADP+ + H2O <=> L-Glutamate + NADPH + H+ (R13148, EC 1.2.1.88). Catalysed by 1-pyrroline-5-carboxylate dehydrogenase: B586_07530.
* L-Arginine => L-Ornithine. L-Arginine + 2 H2O <=> L-Ornithine + CO2 + 2 Ammonia (R13308, EC 3.5.3.27). Catalysed by arginine dihydrolase: B586_09480.
* 4-Guanidinobutanamide => 4-Guanidinobutanoate. 4-Guanidinobutanamide + H2O <=> 4-Guanidinobutanoate + Ammonia (R03180, EC 3.5.1.4). Catalysed by amidase: B586_07900, B586_09300, B586_15220.
* 4-Aminobutyraldehyde => 4-Aminobutanoate. 4-Aminobutyraldehyde + NADP+ + H2O <=> 4-Aminobutanoate + NADPH + H+ (R01986, EC 1.2.1.3). Catalysed by aldehyde dehydrogenase (NAD+): B586_01190, B586_01640, B586_05075.
* 4-Aminobutyraldehyde => 4-Aminobutanoate. 4-Aminobutyraldehyde + NAD+ + H2O <=> 4-Aminobutanoate + NADH + H+ (R02549, EC 1.2.1.3). Catalysed by aldehyde dehydrogenase (NAD+): B586_01190, B586_01640, B586_05075.
* L-Glutamate 5-semialdehyde => L-Glutamate. L-Glutamate 5-semialdehyde + NAD+ + H2O <=> L-Glutamate + NADH + H+ (R00245, EC 1.2.1.88). Catalysed by 1-pyrroline-5-carboxylate dehydrogenase: B586_07530.
* (S)-1-Pyrroline-5-carboxylate => L-Glutamate. (S)-1-Pyrroline-5-carboxylate + NAD+ + 2 H2O <=> L-Glutamate + NADH + H+ (R00707, EC 1.2.1.88). Catalysed by 1-pyrroline-5-carboxylate dehydrogenase: B586_07530.
* L-1-Pyrroline-3-hydroxy-5-carboxylate => Hydroxyproline. Hydroxyproline + NAD+ <=> L-1-Pyrroline-3-hydroxy-5-carboxylate + NADH + H+ (R03291, EC 1.5.1.2). Catalysed by pyrroline-5-carboxylate reductase: B586_19520.
* L-1-Pyrroline-3-hydroxy-5-carboxylate => Hydroxyproline. Hydroxyproline + NADP+ <=> L-1-Pyrroline-3-hydroxy-5-carboxylate + NADPH + H+ (R03293, EC 1.5.1.2). Catalysed by pyrroline-5-carboxylate reductase: B586_19520.
* L-4-Hydroxyglutamate semialdehyde => L-erythro-4-Hydroxyglutamate. L-erythro-4-Hydroxyglutamate + NADH + H+ <=> L-4-Hydroxyglutamate semialdehyde + NAD+ + H2O (R05051, EC 1.2.1.88). Catalysed by 1-pyrroline-5-carboxylate dehydrogenase: B586_07530.
* L-1-Pyrroline-3-hydroxy-5-carboxylate => L-erythro-4-Hydroxyglutamate. L-1-Pyrroline-3-hydroxy-5-carboxylate + NAD+ + 2 H2O <=> L-erythro-4-Hydroxyglutamate + NADH + H+ (R04444, EC 1.2.1.88). Catalysed by 1-pyrroline-5-carboxylate dehydrogenase: B586_07530.
* L-1-Pyrroline-3-hydroxy-5-carboxylate => L-erythro-4-Hydroxyglutamate. L-1-Pyrroline-3-hydroxy-5-carboxylate + NADP+ + 2 H2O <=> L-erythro-4-Hydroxyglutamate + NADPH + H+ (R04445, EC 1.2.1.88). Catalysed by 1-pyrroline-5-carboxylate dehydrogenase: B586_07530.
* D-Proline => 1-Pyrroline-2-carboxylate. D-Proline + Oxygen <=> 1-Pyrroline-2-carboxylate + Hydrogen peroxide (R02894, EC 1.4.3.3). Catalysed by D-amino-acid oxidase: B586_11430.
* Peptide => L-Proline. Peptide + H2O <=> L-Proline + Peptide (R00135, EC 3.4.11.5). Catalysed by proline iminopeptidase: B586_09790.

The pathway described above: Arginine and proline metabolism - Mycobacterium haemophilum
KEGG pathway mhad00330
Class: Metabolism > Amino acid metabolism

[Modules complete in this genome]
* Proline biosynthesis, glutamate => proline (M00015)
* Proline degradation, proline => glutamate (M00970)
* Proline metabolism (M00972)
